Digestion and absorption

Organism: Gallus gallus
Source: Reactome R-GGA-8963743

Inferred computationally, by protein orthology, from the curated human pathway; names of forms and residue numbers follow that pathway's proteins.

Contains the pathways:
- Digestion
- Intestinal absorption

Members (sub-pathways included) (19): ALPI, AMY1A, AMY2A, CEL, CHIA, CLPS, GUCA2B, GUCY2C, LCT, LIPA, LOC770890, LOC771362, MGAM, PNLIPRP1, PNLIPRP3, SI, SLC2A2, SLC2A5, SLC5A1